Pseudomonas protegens H78
=========================

Carbohydrate-active enzymes of this genome, by CAZy family (locus or protein name [GenBank protein]).
Taxonomy ID: 380021
Lineage: cellular organisms; Bacteria; Pseudomonadati; Pseudomonadota; Gammaproteobacteria; Pseudomonadales; Pseudomonadaceae; Pseudomonas; Pseudomonas chlororaphis group
Glycoside Hydrolases (GH) in 40 proteins; GlycosylTransferases (GT) in 55 proteins; Polysaccharide Lyases (PL) in 3 proteins; Carbohydrate Esterases (CE) in 5 proteins; Auxiliary Activitys (AA) in 3 proteins; Carbohydrate-Binding Modules (CBM) in 14 proteins

GH3
  H78_02107 (NagZ) [AQT08792.1]
  H78_01412 (BglX) [AQT08114.1]
GH13
  H78_03084 [AQT09752.1]
  H78_03096 (TreY) [AQT09764.1]
  H78_03085 [AQT09753.1]
  H78_05156 (TreC) [AQT11781.1]
GH15
  H78_04392 [AQT11042.1]
GH17
  H78_01817 [AQT08517.1]
GH17+GT2
  H78_01206 [AQT07914.1]
GH18
  H78_01270 [AQT07976.1]
GH18+CBM12
  H78_02274 (ChiC) [AQT08948.1]
GH19
  H78_02264 [AQT08938.1]
  H78_01285 [AQT07991.1]
  H78_04076 [AQT10734.1]
  H78_03716 [AQT10380.1]
  H78_03650 (fragment) [AQT10315.1]
GH23
  H78_01113 (MltF) [AQT07822.1]
  H78_04585 [AQT11226.1]
  H78_02090 [AQT08775.1]
GH23+CBM50+CBM50
  H78_03515 [AQT10180.1]
GH33
  H78_04139 [AQT10795.1]
GH39
  H78_04509 (PslG) [AQT11151.1]
GH50
  H78_01339 [AQT08042.1]
GH73
  H78_01724 (FlgJ) [AQT08424.1]
GH77
  H78_03097 (MalQ) [AQT09765.1]
GH102
  H78_05991 [AQT12581.1]
GH103
  H78_05654 (MltB) [AQT12260.1]
  H78_05647 [AQT12253.1]
GH166+CE21
  H78_03207 (PelA) [AQT09874.1]
GH186
  H78_00430 (MdoG) [AQT07159.1]
  H78_01162 (MdoD) [AQT07870.1]
GHnc
  H78_03984 [AQT10643.1]
  H78_01911 [AQT08602.1]
  H78_05653 [AQT12259.1]
GT2
  H78_00491 [AQT07220.1]
  H78_04515 (PslC) [AQT11157.1]
  H78_00173 (PgaC) [AQT06906.1]
  H78_03304 [AQT09971.1]
  H78_02080 [AQT08765.1]
  H78_01728 [AQT08428.1]
  H78_03305 [AQT09972.1]
  H78_04610 [AQT11251.1]
  H78_03262 (ArnC) [AQT09929.1]
  H78_01062 [AQT07771.1]
  H78_03090 [AQT09758.1]
  H78_02332 (fragment) [AQT09004.1]
  H78_00431 (MdoH) [AQT07160.1]
  H78_02067 [AQT08752.1]
  H78_02136 [AQT08821.1]
  H78_00541 [AQT07270.1]
GT2+GT2
  H78_01771 [AQT08471.1]
  H78_01727 [AQT08427.1]
GT4
  H78_00536 [AQT07265.1]
  H78_04511 (PslI) [AQT11153.1]
  H78_03302 [AQT09969.1]
  H78_00540 [AQT07269.1]
  H78_00978 [AQT07690.1]
  H78_02066 [AQT08751.1]
  H78_00530 (WaaG) [AQT07259.1]
  H78_03212 (PelF) [AQT09879.1]
  H78_04508 (PslF) [AQT11150.1]
  H78_04609 (fragment) [AQT11250.1]
  H78_04510 (PslH) [AQT11152.1]
GT4+GT2
  H78_02138 [AQT08823.1]
GT5
  H78_03099 (GlgA) [AQT09767.1]
GT9
  H78_00529 (RfaC) [AQT07258.1]
  H78_00528 (RfaF) [AQT07257.1]
GT19
  H78_01230 (LpxB) [AQT07937.1]
GT28
  H78_05275 (MurG) [AQT11899.1]
GT30
  H78_00553 (WaaA) [AQT07282.1]
GT35
  H78_00407 (GlgP) [AQT07136.1]
GT51
  H78_06054 (MtgA) [AQT12643.1]
  H78_05460 (MrcB) [AQT12074.1]
  H78_00461 (MrcA) [AQT07190.1]
GT83
  H78_04770 (Arnt_2) [AQT11405.1]
  H78_03265 (Arnt_1) [AQT09932.1]
GT84+GH189+GH94
  H78_04356 (NdvB) [AQT11006.1]
GT104
  H78_04564 [AQT11206.1]
GT119
  H78_05276 (FtsW) [AQT11900.1]
  H78_05655 (MrdB) [AQT12261.1]
GT121
  H78_00543 [AQT07272.1]
  H78_03303 [AQT09970.1]
GTnc
  H78_03467 [AQT10132.1]
  H78_01732 (PseG) [AQT08432.1]
  H78_02137 [AQT08822.1]
GTnc+GT2
  H78_02140 [AQT08825.1]
PL5
  H78_01056 (AlgL) [AQT07765.1]
PL7
  H78_05979 [AQT12569.1]
  H78_03638 [AQT10303.1]
CE4
  H78_04673 [AQT11313.1]
CE4+GH153
  H78_00172 (PgaB) [AQT06905.1]
CE9
  H78_01119 (NagA) [AQT07828.1]
CE11
  H78_05269 (LpxC) [AQT11893.1]
AA10
  H78_02273 [AQT08947.1]
AA10+CBM73
  H78_04056 [AQT10715.1]
  H78_04057 [AQT10716.1]
CBM32+CBM5+CBM5
  H78_05611 [AQT12218.1]
CBM48+GH13
  H78_03086 (GlgB) [AQT09754.1]
  H78_03098 (TreZ) [AQT09766.1]
  H78_03094 (GlgX) [AQT09762.1]
CBM50
  H78_03190 [AQT09858.1]
  H78_00025 [AQT06765.1]
  H78_01247 (NlpD) [AQT07954.1]
  H78_00581 [AQT07309.1]
  H78_00312 [AQT07043.1]